L-methionine biosynthesis via de novo pathway in Salinimicrobium catena

Class: Amino-acid biosynthesis. Proteins placed by automatic annotation (unreviewed entries).

Sub-pathway: L-homoserine from L-aspartate
Step 1 of 3: aspartate kinase (EC 2.7.2.4). Genes: SAMN04488034_101267 (A0A1H5HWW1), SAMN04488034_102420 (A0A1H5LVT6)
  L-aspartate + ATP = 4-phospho-L-aspartate + ADP [RHEA:23776]
Step 2 of 3: aspartate-semialdehyde dehydrogenase (EC 1.2.1.11). Genes: asd (SAMN04488034_101536, A0A1H5IUV3)
  L-aspartate 4-semialdehyde + phosphate + NADP(+) = 4-phospho-L-aspartate + NADPH + H(+) [RHEA:24284]
Step 3 of 3: homoserine dehydrogenase (EC 1.1.1.3). Genes: SAMN04488034_10782 (A0A1H5P071)
  L-homoserine + NAD(+) = L-aspartate 4-semialdehyde + NADH + H(+) [RHEA:15757]
  L-homoserine + NADP(+) = L-aspartate 4-semialdehyde + NADPH + H(+) [RHEA:15761]

Sub-pathway: L-methionine from L-homocysteine (MetH route)
Step 1 of 1: methionine synthase (EC 2.1.1.13). Genes: SAMN04488034_103113 (A0A1H5MU68)
  (6S)-5-methyl-5,6,7,8-tetrahydrofolate + L-homocysteine = (6S)-5,6,7,8-tetrahydrofolate + L-methionine [RHEA:11172]
